Dafachronic acid biosynthesis in Dissostichus mawsoni

Class: Steroid hormone biosynthesis. Proteins placed by automatic annotation (unreviewed entries).

Member: cholesterol 7-desaturase (EC 1.14.19.21). Genes: F7725_015314 (A0A7J5YJZ8)
  cholesterol + NADPH + O2 + H(+) = 7-dehydrocholesterol + NADP(+) + 2 H2O [RHEA:45024]
  cholesterol + NADH + O2 + H(+) = 7-dehydrocholesterol + NAD(+) + 2 H2O [RHEA:51644]
